EMBL GEMs Sphaerochaeta coccoides DSM 17374: Exchange and demand reactions
Organism: Sphaerochaeta coccoides DSM 17374
107 reactions.

Boundary reactions, extracellular space, both ways: D-Glucose; H2O; H+; 2-Phosphoglycolate; L-Leucine; L-Alanine; 4-Hydroxy-L-threonine; Chloride; L-alanine-D-glutamate-meso-2,6-diaminoheptanedioate-D-alanine; Dextrin; L-Arabinose; Alpha-L-Arabinan (3 subunits); L Arabinitol; 4-Aminobutanoate; Acetaldehyde; Phosphate; Riboflavin; Ammonium; Adenine; D-Alanyl-D-alanine; L-Glutamine; L-Threonine; L-Arginine; Cys-Gly; Maltose; D Arabinose; Fe3+; L-Lysine; Potassium; Beta-Alanine; Benzoate; Calcium; Cellulose (n=6 repeating units); Choline sulfate; Chorismate; N,N'-diacetylchitobiose; Citrate; Magnesium; Mn2+; Co2+; Zinc; Succinate; CO2; Coenzyme A; Cu2+; O2; L-Glutamate; Dihydroxyacetone; Deoxyribose; D-Serine; D-Galacturonate; Ethanolamine; Fe2+; D-Fructose; L-Fucose; Fumarate; D-Glucose 1-phosphate; Sn-Glycero-3-phosphoethanolamine; Alpha-D-Galactose 1-phosphate; D-Galactose; D-Gluconate; D Gluconate; Beta-1,3/1,4-glucan (Barley, n=6, Glc beta1->3,4 Glc); Beta-1,3/1,4-glucan (Barley, n=4, Glc beta1->3,4 Glc); Glycerol 3-phosphate; Glycine betaine; Guanine; Hydrogen sulfide; L-Histidine; 4-Hydroxyphenylacetate; Hypoxanthine; Taurine; Isocitrate; L-Isoleucine; Indole; Alpha L Arabinan; Lactose; Laminaribiose; L-Lyxose; Maltoheptaose; D-Mannose 6-phosphate; D-Mannose; Mannotetraose; Melibiose; L-Methionine; Undecaprenyl-diphospho-N-acetylmuramoyl-(N-acetylglucosamine)-L-ala-D-glu-meso-2,6-diaminopimeloyl-D-ala-D-ala; NMN; Nitrite; Putrescine; L-Tryptophan; L-Valine; Raffinose; Spermidine; D-Ribose; L-Rhamnose; D-Sorbitol; Sulfur; Thiamin; Trehalose; Uracil; Xylan (4 backbone units, 1 glcur side chain); Xylotriose; D-Xylose; Xylobiose.
Boundary reactions, cytosol, leaves the system: 5'-deoxyribose; 4-hydroxy-5-methyl-3(2H)-furanone; Lipoate (protein bound).